Pentose and glucuronate interconversion in Salegentibacter flavus

Class: Carbohydrate metabolism. Proteins placed by automatic annotation (unreviewed entries).

Member: mannonate dehydratase (EC 4.2.1.8). Genes: uxuA (SAMN05660413_03015, A0A1I5CTV4)
  D-mannonate = 2-dehydro-3-deoxy-D-gluconate + H2O [RHEA:20097]
Member: glucuronate isomerase (EC 5.3.1.12). Genes: uxaC (SAMN05660413_03007, A0A1I5CTD0)
  aldehydo-D-galacturonate = keto-D-tagaturonate [RHEA:27702]
  D-glucuronate = D-fructuronate [RHEA:13049]
